# beta-Lactam resistance - Pseudomonas coronafaciens pv. oryzae
KEGG pathway pcof01501
Organism: Pseudomonas coronafaciens pv. oryzae (Prokaryotes > Bacteria > other Gammaproteobacteria > Pseudomonas)
Projected from a reference pathway through KEGG orthologs, so not all of it need apply to this organism.
Class: Human Diseases > Drug resistance: antimicrobial

Interactions and regulation (reference wiring, genes placed by orthology):
  Key: -> activation, -| inhibition, => induced expression, =| repressed expression, --- binding, -+- dissociation, ..> indirect effect, -/- lost interaction, ... state change.
  POR16_17220 [oprD] -> beta-Lactam antibiotics
  beta-Lactam antibiotics -> POR16_05000 [ampG] (indirect effect)
  POR16_05000 [ampG] -> nagZ (indirect effect)
  ampC -| beta-Lactam antibiotics

Genes:
  POR16_17220: outer membrane porin, OprD family [K18093; EC 3.4.21.-]
  POR16_05000: AmpG family muropeptide MFS transporter [K08218]
  nagZ (POR16_14960): beta-N-acetylhexosaminidase [K01207; EC 3.2.1.52]
  ampC (POR16_15365): class [K01467; EC 3.5.2.6]
